Organism: Mus musculus (translated from human by orthology)
Evidence: text mining, prediction, high-throughput screens or automatic expansion of pathway diagrams; not curated as such by hand

Text-mined or predicted regulation:
1. Transcription factors without a cited paper, each regulates transcription of [this gene product]: Arid2, Arid3a, Atf3, Atf7, Bcl6, Bhlhe22, Bhlhe40, Cebpd, Creb1, Crem, E2f6, Ebf1, Elf1, Erg, Esrra, Etv4, Fli1, Fosl1, Fosl2, Foxj2, Foxm1, Gabpa, Gata6, Gm28047, Grhl2, Gtf2b, Hbp1, Hnf4g, Hsf1, Ikzf1, Jun, Jund, Kdm5b, Klf4, Klf5, Klf6, Klf9, Kmt2a, Maf, Max, Maz, Mbd1, Mbd3, Mnt, Mxi1, Myb, Myc, Mycn, Myod1, Nfe2l2, Nfic, Nfkb1, Nr1h2, Nr2f1, Nr2f2, Nr3c1, Nr4a1, Nrf1, Pbx2, Pgr, Prox1, Rara, Rela, Rfx1, Rxra, Snai2, Sox13, Sp1, Spi1, Srebf1, Tbp, Tcf12, Tcf7, Tcf7l2, Tead4, Tfap4, Tp53, Tp63, Twist1, Usf1, Vdr, Yy1, Zbtb7a, Zc3h8, Zeb1, Zfx, Zhx1, Zhx2, Zkscan1, Znf143, Znf207, Znf750 [ReMap, DoRothEA confidence D]; Cebpa, E2f4, Egr1, Foxa1, Gata2, Gata3, Mitf [PAZAR, DoRothEA confidence D]; Ctcf, Esr1, Ets1, Fos, Hnf4a, Prdm14, Runx1, Stat1, Tal1, Tfap2c, Znf263 [PAZAR, ReMap, DoRothEA confidence B]; E2f1 [HOCOMOCO, PAZAR, ReMap, DoRothEA confidence B]; Neurod1 [JASPAR, ReMap, DoRothEA confidence C]; Nr2f6, Tcf3 [ARACNe-GTEx, ReMap, DoRothEA confidence C]; Rfx5 [HOCOMOCO, ReMap, DoRothEA confidence C]

Target: Ttc7a
Identifier: Q8BGB2
Protein name: Tetratricopeptide repeat protein 7A